A KEGG organism pathway
Organism: Diaphorobacter nitroreducens (Prokaryotes > Bacteria > Betaproteobacteria > Diaphorobacter)
The steps and any description are KEGG's general ones. This genome's genes are matched to them by orthology.

## Genes
BA022_17535: D-alanine--D-alanine ligase [K01921; EC 6.3.2.4]
BA022_13965: alanine racemase [K01775; EC 5.1.1.1]
BA022_17505: UDP-N-acetylmuramoylalanyl-D-glutamyl-2,6-diaminopimelate--D-alanyl-D-alanine ligase [K01929; EC 6.3.2.10]
BA022_17510: phospho-N-acetylmuramoyl-pentapeptide-transferase [K01000; EC 2.7.8.13]
BA022_17525: undecaprenyldiphospho-muramoylpentapeptide beta-N-acetylglucosaminyltransferase [K02563; EC 2.4.1.227]

Name of this pathway: Vancomycin resistance - Diaphorobacter nitroreducens
KEGG pathway dpy01502
Class: Human Diseases > Drug resistance: antimicrobial
